Pathway: Pantothenate and CoA biosynthesis - Bacillus rugosus
KEGG pathway bry00770
Organism: Bacillus rugosus (Prokaryotes > Bacteria > Bacilli > Bacillus)
Genes are placed on KEGG's reference pathway by orthology. The organism may not use every step.
Class: Metabolism > Metabolism of cofactors and vitamins

## Pantothenate biosynthesis, valine/L-aspartate => pantothenate (module M00119, complete in this genome)
1) L-Valine <=> 3-Methyl-2-oxobutanoic acid. L-Valine + 2-Oxoglutarate <=> 3-Methyl-2-oxobutanoic acid + L-Glutamate (R01214, EC 2.6.1.42). Catalysed by branched-chain amino acid aminotransferase: M0696_01415, M0696_19580.
2) 3-Methyl-2-oxobutanoic acid => 2-Dehydropantoate. 5,10-Methylenetetrahydrofolate + 3-Methyl-2-oxobutanoic acid + H2O <=> Tetrahydrofolate + 2-Dehydropantoate (R01226, EC 2.1.2.11). Catalysed by 3-methyl-2-oxobutanoate hydroxymethyltransferase: panB (M0696_11075).
3) 2-Dehydropantoate <=> (R)-Pantoate. (R)-Pantoate + NADP+ <=> 2-Dehydropantoate + NADPH + H+ (R02472, EC 1.1.1.169). Catalysed by 2-dehydropantoate 2-reductase: M0696_07885, M0696_08235.
4) New starting compound: L-Aspartate => beta-Alanine. L-Aspartate <=> beta-Alanine + CO2 (R00489, EC 4.1.1.11). Catalysed by aspartate 1-decarboxylase: panD (M0696_11065).
5) (R)-Pantoate + beta-Alanine => Pantothenate. ATP + (R)-Pantoate + beta-Alanine <=> AMP + Diphosphate + Pantothenate (R02473, EC 6.3.2.1). Catalysed by pantoate--beta-alanine ligase: panC (M0696_11070).

## Coenzyme A biosynthesis, pantothenate => CoA (module M00120, complete in this genome)
1) Pantothenate => D-4'-Phosphopantothenate. ATP + Pantothenate <=> ADP + D-4'-Phosphopantothenate (R03018, EC 2.7.1.33). Catalysed by type I pantothenate kinase: coaA (M0696_11770); type III pantothenate kinase: M0696_00420.
2) D-4'-Phosphopantothenate => (R)-4'-Phosphopantothenoyl-L-cysteine. CTP + D-4'-Phosphopantothenate + L-Cysteine <=> CMP + Diphosphate + (R)-4'-Phosphopantothenoyl-L-cysteine (R04231, EC 6.3.2.5). Catalysed by phosphopantothenoylcysteine decarboxylase / phosphopantothenate---cysteine ligase: coaBC (M0696_08530).
3) (R)-4'-Phosphopantothenoyl-L-cysteine => Pantetheine 4'-phosphate. (R)-4'-Phosphopantothenoyl-L-cysteine <=> Pantetheine 4'-phosphate + CO2 (R03269, EC 4.1.1.36). Catalysed by phosphopantothenoylcysteine decarboxylase / phosphopantothenate---cysteine ligase: coaBC.
4) Pantetheine 4'-phosphate <=> Dephospho-CoA. ATP + Pantetheine 4'-phosphate <=> Diphosphate + Dephospho-CoA (R03035, EC 2.7.7.3). Catalysed by pantetheine-phosphate adenylyltransferase: coaD (M0696_08185).
5) Dephospho-CoA => CoA. ATP + Dephospho-CoA <=> ADP + CoA (R00130, EC 2.7.1.24). Catalysed by dephospho-CoA kinase: coaE (M0696_14555).

## Further reactions
* 3-Aminopropanal => beta-Alanine. 3-Aminopropanal + NAD+ + H2O <=> beta-Alanine + NADH + H+ (R00904, EC 1.2.1.3). Catalysed by aldehyde dehydrogenase (NAD+): dhaS (M0696_10385), M0696_19280, M0696_19790, M0696_20315.
* CoA + Apo-[acyl-carrier protein] => Acyl-carrier protein + Adenosine 3',5'-bisphosphate. CoA + Apo-[acyl-carrier protein] <=> Adenosine 3',5'-bisphosphate + Acyl-carrier protein (R01625, EC 2.7.8.7, 2.7.8.-). Catalysed by holo-[acyl-carrier protein] synthase: acpS (M0696_02625); 4'-phosphopantetheinyl transferase: M0696_02065.
* Pyruvate => (S)-2-Acetolactate. (S)-2-Acetolactate + CO2 <=> 2 Pyruvate (R00226, EC 2.2.1.6). Catalysed by acetolactate synthase I/II/III large subunit: ilvB (M0696_14145), alsS (M0696_18265); acetolactate synthase I/III small subunit: ilvN (M0696_14140).
* (S)-2-Acetolactate => (R)-2,3-Dihydroxy-3-methylbutanoate. (R)-2,3-Dihydroxy-3-methylbutanoate + NADP+ <=> (S)-2-Acetolactate + NADPH + H+ (R04439, EC 1.1.1.86). Catalysed by ketol-acid reductoisomerase: ilvC (M0696_14135).
* (R)-2,3-Dihydroxy-3-methylbutanoate => 3-Methyl-2-oxobutanoic acid. (R)-2,3-Dihydroxy-3-methylbutanoate <=> 3-Methyl-2-oxobutanoic acid + H2O (R04441, EC 4.2.1.9). Catalysed by dihydroxy-acid dehydratase: ilvD (M0696_10765).
* Pantetheine => Pantetheine 4'-phosphate. ATP + Pantetheine <=> ADP + Pantetheine 4'-phosphate (R02971, EC 2.7.1.33). Catalysed by type I pantothenate kinase: coaA; type III pantothenate kinase: M0696_00420.
* N-((R)-Pantothenoyl)-L-cysteine => (R)-4'-Phosphopantothenoyl-L-cysteine. ATP + N-((R)-Pantothenoyl)-L-cysteine <=> ADP + (R)-4'-Phosphopantothenoyl-L-cysteine (R04391, EC 2.7.1.33). Catalysed by type I pantothenate kinase: coaA; type III pantothenate kinase: M0696_00420.

## Modules complete in this genome
* Valine/isoleucine biosynthesis, pyruvate => valine / 2-oxobutanoate => isoleucine (M00019)
* Pantothenate biosynthesis, valine/L-aspartate => pantothenate (M00119)
* Coenzyme A biosynthesis, pantothenate => CoA (M00120)
